Thiamine diphosphate biosynthesis in Alligator mississippiensis

Class: Cofactor biosynthesis. Proteins placed by automatic annotation (unreviewed entries).

Sub-pathway: thiamine diphosphate from thiamine
Step 1 of 1. Genes: TPK1 (Y1Q_0017487, A0A151P256)
  thiamine + UTP = thiamine diphosphate + UMP + H(+) [RHEA:79423]
